Organism: Petunia axillaris
Source: MapMan bin assignment (PLAZA 5.0)

Genes assigned to this bin (1):
- Peaxi162Scf00294g00628

MapMan bin: Protein homeostasis > autophagy > phagophore expansion > ATG12-ATG5-ATG16 conjugation system > regulatory factor (ATG5)
Identifier: 19.3.3.3.2
Parent bin: Protein homeostasis > autophagy > phagophore expansion > ATG12-ATG5-ATG16 conjugation system
